One subsystem of EMBL GEMs Corynebacterium atypicum R2070, a genome-scale metabolic model of Corynebacterium atypicum R2070: 6 reactions and 6 genes.
The model file names no subsystems; reactions are grouped by the subsystem or pathway that their identifiers have in BiGG, VMH, KEGG or MetaCyc, so a group may be only a fragment of its pathway.

reaction | equation | compartment | EC | gene rule | PMID
Isocitrate lyase | Isocitrate -> Glyoxylate + Succinate | cytosol | 4.1.3.1 | WP_038606015.1 | -
Malic enzyme (NAD) | L-Malate + NAD+ -> CO2 + NADH + Pyruvate | cytosol | 1.1.1.39 | WP_038605726.1 | -
Malic enzyme (NADP) | L-Malate + NADP+ -> CO2 + NADPH + Pyruvate | cytosol | 1.1.1.40 | WP_038605726.1 | -
Inorganic diphosphatase | H2O + Diphosphate -> H+ + 2 Phosphate | cytosol | 3.6.1.1 | WP_038604919.1 or WP_038604923.1 or WP_038606741.1 | -
Inorganic triphosphatase | H2O + Inorganic triphosphate -> H+ + Phosphate + Diphosphate | cytosol | 3.6.1.25 | WP_038604923.1 | -
Phosphoenolpyruvate carboxykinase | ATP + Oxaloacetate -> ADP + CO2 + Phosphoenolpyruvate | cytosol | 4.1.1.49 | WP_038607009.1 | -

Genes: WP_038606015.1, WP_038605726.1, WP_038604919.1, WP_038604923.1, WP_038606741.1, WP_038607009.1

Subsystem: Anaplerotic Reactions